Organism: Ectothiorhodosinus mongolicus. Proteins placed by automatic annotation (unreviewed entries).

Member: anhydro-N-acetylmuramic acid kinase (EC 2.7.1.170). Genes: anmK (SAMN05216526_1507, A0A1R3W1H2)
  1,6-anhydro-N-acetyl-beta-muramate + ATP + H2O = N-acetyl-D-muramate 6-phosphate + ADP + H(+) [RHEA:24952]

Pathway: 1,6-anhydro-N-acetylmuramate degradation (amino-sugar metabolism) in Ectothiorhodosinus mongolicus.
